Aminobenzoate degradation - Lichenicola cladoniae
KEGG pathway lck00627
Organism: Lichenicola cladoniae (Prokaryotes > Bacteria > Alphaproteobacteria > Lichenicola)
Projected from a reference pathway through KEGG orthologs, so not all of it need apply to this organism.
Class: Metabolism > Xenobiotics biodegradation and metabolism

Reactions
* Parathion => Paraoxon. Parathion + [Reduced NADPH---hemoprotein reductase] + Oxygen <=> Paraoxon + [Oxidized NADPH---hemoprotein reductase] + Sulfur + H2O (R05259, EC 1.14.14.1). Catalysed by cytochrome P450 / NADPH-cytochrome P450 reductase: HN018_03630.
* Crotonoyl-CoA => (S)-3-Hydroxybutanoyl-CoA. (S)-3-Hydroxybutanoyl-CoA <=> Crotonoyl-CoA + H2O (R03026, EC 4.2.1.17). Catalysed by enoyl-CoA hydratase: HN018_09425.
* Benzonitrile => Benzoate. Benzonitrile + 2 H2O <=> Benzoate + Ammonia (R05591, EC 3.5.5.1). Catalysed by nitrilase: HN018_07245.
* Benzamide => Benzoate. Benzamide + H2O <=> Benzoate + Ammonia (R05590, EC 3.5.1.4). Catalysed by amidase: HN018_05645, HN018_15175.
